volatile benzenoid biosynthesis I (ester formation)

Organism: Salvia miltiorrhiza Bunge
Source: RedsageCyc enzyme list, placed on PMN pathways by enzyme name (computationally predicted pathway/genome database)

Identifier: PWY-4203
Pathway class: Volatile Benzenoid Biosynthesis
Evidence in the reference record: author statement, experimental
References: PMID 15326281, 12732318, 9489012, 14617060, 12226525

Summary (from the reference record of this pathway):
General information: A broad variety of volatile ester compounds have been found to constitute components of complex cocktails in numerous plants emitted to serve in both reproductive and vegetative processes. More than 1.000 low-molecular-weight organic compounds have been identified to date [PMID 15326281], most of them components of floral scents. The flower volatiles function as pollinator attractants but may also be involved in defense mechanism, such as airborne signals to attract natural predators of herbivores [PMID 12732318], to directly repel herbivores or to activate defense-related genes in neighboring plants or healthy tissue in infected plants. Methylbenzoate, methylsalicylate, benzylbenzoate and benzylacetate are found and investigated in floral scents of Clarkia breweri and Arabidopsis thaliana. Together with cinnamoic esters, terpenoids, fatty acid derivatives, C5-branched compounds, and various nitrogen and sulfur containing compounds [PMID 15326281] benzenoid esters form the core of physiologically active volatiles in plants. Certain volatiles such as methylsalicylate and methyl jasmonate (jasmonic acid biosynthesis) are also thought to be involved in cell-to-cell signaling. Special information: The acetyl CoA:acetyl alcohol acetyltransferase (BEAT) catalyzes the formation of benzylacetate in Clarkia breweri which represents 20 to 40% of the total scent output of this plant. Two other major volatiles benzylbenzoate and methylsalicylate account for 5% each of the scent [PMID 9489012]. In Arabidopsis thaliana the emission of methylsalicylate and methylbenzoate has been observed as a response to biotic and abiotic stress. The enzyme(s) catalyzing those reactions SAMT (salicylic acid methyltransferase) and BAMT (benzoic acid methyltransferase) - together with the THeobromine synthase termed as SABATH family - represent a structural related group with no significant sequence similarity to other methyltransferases. The Arabidopsis thaliana gene AtBSMT1 and its ortholog in Arabidopsis lyrata (AlBSMT1) can use both substrates (salicylic acid, benzoic acid) but express different substrate affinities [PMID 14617060]. Benzoyl-coenzyme A (CoA):benzyl alcohol benzoyl transferase (BEBT) identified from Clarkia breweri catalyzes the formation of benzylbenzoate (a major volatile) with a broader substrate specificity towards other alcohols and acetyl CoAs. Interestingly, the most similar protein to BEBT found in Arabidopsis does not accept benzoyl CoA but catalyzes the formation of cis-3-hexen-1-yl acetate, another green-leaf volatile using acetyl CoA as substrate [PMID 12226525].

Reactions in order:
1. benzyl alcohol + acetyl-CoA => benzyl acetate + coenzyme A (EC 2.3.1.224; RXN-6762)
   enzyme: acetyl-coenzyme A:acetyl alcohol acetyltransferase, encoded by SMIL_00017828, SMIL_00001428, SMIL_00021759, SMIL_00007774, SMIL_00013080, SMIL_00015418, SMIL_00015419, SMIL_00029982, SMIL_00029983, SMIL_00013405, SMIL_00003247, SMIL_00003248, SMIL_00003249, SMIL_00003250, SMIL_00003251, SMIL_00028067, SMIL_00020115, SMIL_00005040, SMIL_00018028, SMIL_00018029, SMIL_00018030, SMIL_00018031, SMIL_00018032, SMIL_00018035, SMIL_00018592, SMIL_00026660, SMIL_00019090, SMIL_00014361, SMIL_00027647, SMIL_00027648, SMIL_00027649, SMIL_00011683, SMIL_00009705, SMIL_00013541
2. benzyl alcohol + benzoyl-CoA => benzyl benzoate + coenzyme A (EC 2.3.1.196; RXN-6724)
   enzyme: benzoyl-CoA:benzyl alcohol benzoyltransferase, encoded by SMIL_00026722, SMIL_00003724, SMIL_00013675, SMIL_00013676, SMIL_00005460, SMIL_00009312, SMIL_00025294, SMIL_00027779, SMIL_00017331, SMIL_00026097, SMIL_00009697, SMIL_00016034, SMIL_00016035
3. S-adenosyl-L-methionine + salicylate => methylsalicylate + S-adenosyl-L-homocysteine (EC 2.1.1.274; RXN-6723)
   enzyme: salicylate 1-O-methyltransferase, encoded by SMIL_00000903, SMIL_00026995, SMIL_00007747, SMIL_00007297
4. S-adenosyl-L-methionine + benzoate => methyl benzoate + S-adenosyl-L-homocysteine (EC 2.1.1.273; RXN-6722)
   enzyme: S-adenosyl-L-methionine:benzoic acid carboxymethyltransferase, encoded by SMIL_00026995, SMIL_00007747

Genes (51): SMIL_00017828, SMIL_00001428, SMIL_00021759, SMIL_00007774, SMIL_00013080, SMIL_00015418, SMIL_00015419, SMIL_00029982, SMIL_00029983, SMIL_00013405, SMIL_00003247, SMIL_00003248, SMIL_00003249, SMIL_00003250, SMIL_00003251, SMIL_00028067, SMIL_00020115, SMIL_00005040, SMIL_00018028, SMIL_00018029, SMIL_00018030, SMIL_00018031, SMIL_00018032, SMIL_00018035, SMIL_00018592, SMIL_00026660, SMIL_00019090, SMIL_00014361, SMIL_00027647, SMIL_00027648, SMIL_00027649, SMIL_00011683, SMIL_00009705, SMIL_00013541, SMIL_00026722, SMIL_00003724, SMIL_00013675, SMIL_00013676, SMIL_00005460, SMIL_00009312, SMIL_00025294, SMIL_00027779, SMIL_00017331, SMIL_00026097, SMIL_00009697, SMIL_00016034, SMIL_00016035, SMIL_00000903, SMIL_00026995, SMIL_00007747, SMIL_00007297
